Nitrogen metabolism - Myxococcus sp. MxC21-1
KEGG pathway myx00910
Organism: Myxococcus sp. MxC21-1 (Prokaryotes > Bacteria > Myxococcota > Myxococcus)
Derived from the reference map by orthology, which does not show that the pathway is active here.
Class: Metabolism > Energy metabolism

Reactions
Nitrite => Ammonia. Ammonia + 2 H2O + 6 Ferricytochrome c <=> Nitrite + 6 Ferrocytochrome c + 6 H+ (R05712, EC 1.7.2.2). Catalysed by nitrite reductase (cytochrome c-552): QEG98_11650; cytochrome c nitrite reductase small subunit: nrfH (QEG98_11655).
Ammonia => L-Glutamine. ATP + L-Glutamate + Ammonia <=> ADP + Orthophosphate + L-Glutamine (R00253, EC 6.3.1.2). Catalysed by glutamine synthetase: QEG98_05265, QEG98_30920.
L-Glutamate <=> Ammonia. L-Glutamate + NAD+ + H2O <=> 2-Oxoglutarate + Ammonia + NADH + H+ (R00243, EC 1.4.1.3). Catalysed by glutamate dehydrogenase (NAD(P)+): QEG98_23165, QEG98_32275.
L-Glutamate <=> Ammonia. L-Glutamate + NADP+ + H2O <=> 2-Oxoglutarate + Ammonia + NADPH + H+ (R00248, EC 1.4.1.13, 1.4.1.3). Catalysed by glutamate dehydrogenase (NAD(P)+): QEG98_23165, QEG98_32275; glutamate synthase (NADPH) small chain: QEG98_20960.
L-Glutamine => L-Glutamate. 2 L-Glutamate + NADP+ <=> L-Glutamine + 2-Oxoglutarate + NADPH + H+ (R00114, EC 1.4.1.13). Catalysed by glutamate synthase (NADPH) small chain: QEG98_20960.
CO2 => HCO3-. HCO3- + H+ <=> CO2 + H2O (R10092, EC 4.2.1.1). Catalysed by carbonic anhydrase: QEG98_03620, QEG98_25820, QEG98_25825; carbonic anhydrase: QEG98_20225.
2-Nitropropane => Nitrite. Ethylnitronate + Oxygen + Reduced FMN <=> Acetaldehyde + Nitrite + FMN + H2O (R00025, EC 1.13.12.16). Catalysed by nitronate monooxygenase: QEG98_11950.
